Protein lipoylation via endogenous pathway in Desulfopila aestuarii DSM 18488

Class: Protein modification. Proteins placed by automatic annotation (unreviewed entries).

Sub-pathway: protein N(6)-(lipoyl)lysine from octanoyl-[acyl-carrier-protein]
Step 1 of 2: lipoyl(octanoyl) transferase (EC 2.3.1.181). Genes: lipB (SAMN02745220_02602, A0A1M7Y8U8), lipB (SAMN02745220_04724, A0A1M7YJG3)
  octanoyl-[ACP] + L-lysyl-[protein] = N(6)-octanoyl-L-lysyl-[protein] + holo-[ACP] + H(+) [RHEA:17665]
Step 2 of 2: lipoyl synthase (EC 2.8.1.8). Genes: lipA (SAMN02745220_02601, A0A1M7Y8P9)
  [[Fe-S] cluster scaffold protein carrying a second [4Fe-4S](2+) cluster] + N(6)-octanoyl-L-lysyl-[protein] + 2 oxidized [2Fe-2S]-[ferredoxin] + 2 S-adenosyl-L-methionine + 4 H(+) = [[Fe-S] cluster scaffold protein] + N(6)-[(R)-dihydrolipoyl]-L-lysyl-[protein] + 4 Fe(3+) + 2 hydrogen sulfide + 2 5'-deoxyadenosine + 2 L-methionine + 2 reduced [2Fe-2S]-[ferredoxin] [RHEA:16585]
